CTP biosynthesis via de novo pathway in Nonomuraea fuscirosea

Class: Pyrimidine metabolism. Proteins placed by automatic annotation (unreviewed entries).

Sub-pathway: UDP from UMP (UMPK route)
Step 1 of 1: UMP kinase (EC 2.7.4.22). Genes: pyrH (B0I32_13328, A0A2T0M4S0), pyrH (B0I32_111189, A0A2T0MW77)
  UMP + ATP = UDP + ADP [RHEA:24400]

Sub-pathway: CTP from UDP
Step 2 of 2: CTP synthase (glutamine hydrolyzing) (EC 6.3.4.2). Genes: B0I32_108260 (A0A2T0MZW2)
  UTP + L-glutamine + ATP + H2O = CTP + L-glutamate + ADP + phosphate + 2 H(+) [RHEA:26426]
Step 2 of 2: CTP synthase (glutamine hydrolyzing) (EC 6.3.4.2). Genes: pyrG (B0I32_112282, A0A2T0MVG3)
  UTP + L-glutamine + ATP + H2O = CTP + L-glutamate + ADP + phosphate + 2 H(+) [RHEA:26426]
  L-glutamine + H2O = L-glutamate + NH4(+) [RHEA:15889]
  UTP + NH4(+) + ATP = CTP + ADP + phosphate + 2 H(+) [RHEA:16597]
